Target: Gm28042
Organism: Mus musculus (translated from human by orthology)
Evidence: text mining, prediction, high-throughput screens or automatic expansion of pathway diagrams; not curated as such by hand
Identifier: B7ZCM9

Text-mined or predicted regulation:
- Transcription factors without a cited paper, each regulates transcription of Gm28042: Tfap2c [PAZAR, DoRothEA confidence D]